Pathway: Biosynthesis of various plant secondary metabolites - Polynucleobacter corsicus
KEGG pathway pcos00999
Organism: Polynucleobacter corsicus (Prokaryotes > Bacteria > Betaproteobacteria > Polynucleobacter)
Derived from the reference map by orthology, which does not show that the pathway is active here.
Class: Metabolism > Biosynthesis of other secondary metabolites

Reactions
L-Methionine => S-Adenosyl-L-methionine. Orthophosphate + Diphosphate + S-Adenosyl-L-methionine <=> ATP + L-Methionine + H2O (R00177, EC 2.5.1.6). Catalysed by S-adenosylmethionine synthetase: C2747_10030.
3-Dehydroshikimate => 3,5-Dehydroshikimate. 3-Dehydroshikimate + NADP+ <=> 3,5-Dehydroshikimate + NADPH + H+ (R12885, EC 1.1.1.25). Catalysed by shikimate dehydrogenase: aroE (C2747_01145).
